Organism: Dinoroseobacter shibae DFL 12 = DSM 16493. Proteins placed by automatic annotation (unreviewed entries).

Member: 3-deoxy-8-phosphooctulonate synthase (EC 2.5.1.55). Genes: kdsA (Dshi_0583, A8LPK6)
  D-arabinose 5-phosphate + phosphoenolpyruvate + H2O = 3-deoxy-alpha-D-manno-2-octulosonate-8-phosphate + phosphate [RHEA:14053]

Pathway: lipopolysaccharide biosynthesis (bacterial outer membrane biogenesis) in Dinoroseobacter shibae DFL 12 = DSM 16493.
